Organism: Mus musculus (translated from human by orthology)

Regulation collected from pathway and interaction resources:
Prkca acts on [this gene product] [HPRD, PhosphoPoint, PhosphoSite, SIGNOR, iPTMnet; PMID 11517287]
Ar (Androgen receptor) regulates transcription of [this gene product] [HTRIdb; PMID 20610535]
Foxp3 (Forkhead box protein P3) regulates transcription of [this gene product] [HTRIdb; PMID 20554955]
Phosphorylation at Ser326 by Prkca [SIGNOR; PMID 11517287]
Phosphorylation at Ser330 by Prkca [SIGNOR; PMID 11517287]
Binding partners, no direction known: Gnb1 [BioGRID, Lit-BM-17; PMID 16368546]

Target: Spag1
Identifier: Q80ZX8
Protein name: Sperm-associated antigen 1